Protein biosynthesis > organelle machinery > plastidial ribosome > large ribosomal subunit proteome > component psRPL19
Dioscorea dumetorum, MapMan bin assignment (PLAZA 5.0)

Identifier: 17.7.2.1.17
Parent bin: Protein biosynthesis > organelle machinery > plastidial ribosome > large ribosomal subunit proteome

Genes assigned to this bin (1):
- DDU102G0152
